AGORA2 Collinsella intestinalis DSM 13280: Folate metabolism
Organism: Collinsella intestinalis DSM 13280
20 reactions and 15 genes.

- 4-amino-4-deoxychorismate => 4-Aminobenzoate + H+ + Pyruvate in the cytosol. 4-aminobenzoate synthase (EC 4.1.3.38), encoded by 521003.7.1462.peg. MetaNetX MNXR467.
- 2-Amino-4-hydroxy-6-hydroxymethyl-7,8-dihydropteridine + 4-Aminobenzoate => Dihydropteroate + H2O in the cytosol. dihydropteroate synthase (EC 2.5.1.15), encoded by 521003.7.peg.880. MetaNetX MNXR1587.
- ATP + Dihydropteroate + L-glutamate => ADP + 7,8-Dihydrofolate + H+ + phosphate in the cytosol. dihydrofolate synthase (EC 6.3.2.12), encoded by 521003.7.740_11_19.peg. MetaNetX MNXR32670.
- 7,8-Dihydrofolate + NADP+ <=> Folate + NADPH in the cytosol. dihydrofolate reductase (EC 1.5.1.3), encoded by 521003.7.peg.1194. MetaNetX MNXR2269.
- 7,8-Dihydrofolate + H+ + NADPH <=> NADP+ + 5,6,7,8-Tetrahydrofolate in the cytosol. Dihydrofolate Reductase (EC 1.5.1.3), encoded by 521003.7.1194_12.peg. Rhea 15012; KEGG R00939; MetaNetX MNXR97401.
- ATP + L-glutamate + 5,6,7,8-Tetrahydrofolate => ADP + H+ + phosphate + Tetrahydrofolyl-[Glu](2) in the cytosol. TetrahydrofolateL-glutamate gamma-ligase (ADP-forming) (EC 6.3.2.17), encoded by 521003.7.740_11_19.peg. MetaNetX MNXR82872.
- ATP + Formate + 5,6,7,8-Tetrahydrofolate => 10-Formyltetrahydrofolate + ADP + phosphate in the cytosol. Formate-Tetrahydrofolate Ligase (EC 6.3.2.17), encoded by 521003.7.peg.530. MetaNetX MNXR2319.
- 10-Formyltetrahydrofolate + ATP + 4 L-glutamate => 10-formyltetrahydrofolate-[Glu](5) + ADP + 3 H2O + H+ + phosphate in the cytosol. Folylpolyglutamate Synthetase (10Fthf) (EC 6.3.2.17), encoded by 521003.7.peg.740. MetaNetX MNXR81305.
- H2O + 5,10-Methenyltetrahydrofolate <=> 10-Formyltetrahydrofolate + H+ in the cytosol. Methenyltetrahydrofolate Cyclohydrolase (EC 3.5.4.9), encoded by 521003.7.peg.530 and 521003.7.peg.531. Rhea 23703; KEGG R01655; MetaNetX MNXR101748.
- 2-Amino-4-hydroxy-6-hydroxymethyl-7,8-dihydropteridine diphosphate + 4-Aminobenzoate => Dihydropteroate + Diphosphate in the cytosol. dihydropteroate synthase (EC 2.5.1.15), encoded by 521003.7.880.peg. MetaNetX MNXR69004.
- 7,8-dihydroneopterin 3-triphosphate(4-) + 3 H2O => Dihydroneopterin + 2 H+ + 3 phosphate in the cytosol. alkaline phosphatase (Dihydroneopterin) (EC 3.1.3.1), encoded by 521003.7.peg.1463 or 521003.7.peg.966. MetaNetX MNXR603.
- Dihydroneopterin => 2-Amino-4-hydroxy-6-hydroxymethyl-7,8-dihydropteridine + glycolaldehyde in the cytosol. dihydroneopterin aldolase (EC 4.1.2.25), encoded by 521003.7.967_7.peg. MetaNetX MNXR1567.
- 2-Amino-4-hydroxy-6-hydroxymethyl-7,8-dihydropteridine + ATP => 2-Amino-4-hydroxy-6-hydroxymethyl-7,8-dihydropteridine diphosphate + AMP + H+ in the cytosol. 2-amino-4-hydroxy-6-hydroxymethyldihydropteridine diphosphokinase (EC 2.7.6.3), encoded by 521003.7.880.peg. MetaNetX MNXR55638.
- 7,8-dihydroneopterin 3-triphosphate(4-) + H2O => Dihydroneopterin monophosphate + H+ + Diphosphate in the cytosol. Dihydroneopterin triphosphate pyrophosphatase (EC 3.6.1.-), encoded by 521003.7.966_6.peg. MetaNetX MNXR1717.
- 5-formyltetrahydrofolate(2-) + ATP => ADP + 5,10-Methenyltetrahydrofolate + phosphate in the cytosol. 5-Formethyltetrahydrofolate Cyclo-Ligase (EC 6.3.3.2), encoded by 521003.7.peg.426. Rhea 10491; KEGG R02301; MetaNetX MNXR99668.
- 5,10-Methylenetetrahydrofolate + NADP+ <=> 5,10-Methenyltetrahydrofolate + NADPH in the cytosol. Methylenetetrahydrofolate Dehydrogenase (NADP) (EC 1.5.1.5), encoded by 521003.7.peg.531. Rhea 22815; KEGG R01220; MetaNetX MNXR101749.
- GTP + H2O => Formamidopyrimidine nucleoside triphosphate in the cytosol. GTP 7, 8-8, 9-Dihydrolase (EC 3.5.4.16), encoded by 521003.7.peg.959. MetaNetX MNXR2834.
- Formamidopyrimidine nucleoside triphosphate + H2O => 2,5-Diaminopyrimidine nucleoside triphosphate + Formate + H+ in the cytosol. Formamidopyrimidine Nucleoside Triphosphate 7, 8-8, 9-Dihydrolase (EC 3.5.4.16), encoded by 521003.7.peg.959. MetaNetX MNXR85297.
- 2,5-Diaminopyrimidine nucleoside triphosphate => 2,5-Diamino-6-(5-triphosphoryl-3,4-trihydroxy-2-oxopentyl)- amino-4-oxopyrimidine in the cytosol. GTP 7, 8-8, 9-Dihydrolase (EC 3.5.4.16), encoded by 521003.7.peg.959. MetaNetX MNXR74388.
- 7,8-dihydroneopterin 3-triphosphate(4-) + H2O => 2,5-Diamino-6-(5-triphosphoryl-3,4-trihydroxy-2-oxopentyl)- amino-4-oxopyrimidine in the cytosol. 2-Amino-4-Hydroxy-6- (Erythro-1, 2, 3-Trihydroxypropyl) Dihydropteridine Triphosphate 7, 8-8, 9-Dihydrolase (EC 3.5.4.16), encoded by 521003.7.peg.959. MetaNetX MNXR74304.

Genes: 521003.7.1462.peg, 521003.7.peg.1463, 521003.7.peg.966, 521003.7.peg.1194, 521003.7.1194_12.peg, 521003.7.740_11_19.peg, 521003.7.967_7.peg, 521003.7.peg.880, 521003.7.966_6.peg, 521003.7.880.peg, 521003.7.peg.740, 521003.7.peg.426, 521003.7.peg.530, 521003.7.peg.531, 521003.7.peg.959